One subsystem of 2663847.3 (emmamglass/ProbioticsAndWomensHealth), a genome-scale metabolic model of Arsenicicoccus cauae: 5 reactions and 7 genes.
The model file names no subsystems; reactions are grouped by the subsystem or pathway that their identifiers have in BiGG, VMH, KEGG or MetaCyc, so a group may be only a fragment of its pathway.
Gene identifiers with a prefix, such as pstg:E8M01_18255, appear to be sequence matches in KEGG and can belong to other species.

reaction | equation | compartment | EC | gene rule | PMID
vanillin:NAD oxidoreductase | Vanillin + H2O + NAD <-> Vanillate + NADH + 2 H+ | cytosol | 1.2.1.67 | pstg:E8M01_18255 | -
Nitrile aminohydrolase | Cyanobenzene + 2 H2O <-> Benzoate + NH3 | cytosol | 3.5.5.1 | slk:SLUN_04650 | -
Acylamide aminohydrolase | Benzamide + H2O -> NH3 + Benzoate | cytosol | 3.5.1.4 | ars:ADJ73_03865 or lagg:B0E33_10030 or vei:Veis_0353 | -
(S)-2-Hydroxy-2-Phenylacetate:Acceptor 2-Oxidoreductase | (S)-Mandelate + FMN <-> Benzoylformate + FMNH2 | cytosol | 1.1.99.31 | bhm:D558_0941 | -
Benzoyl phosphate phosphohydrolase | Benzoyl phosphate + H2O -> Phosphate + H+ + Benzoate | cytosol | 3.6.1.7 | ars:ADJ73_15035 | -

Subsystem: Aminobenzoate degradation